Organism: Chlamydomonas reinhardtii
Source: MapMan bin assignment (PLAZA 5.0)

Genes assigned to this bin (1):
- CHLRE_02g115250v5 (uncharacterized protein)

MapMan bin: Protein homeostasis > autophagy > phagophore expansion > ATG12-ATG5-ATG16 conjugation system > regulatory factor (ATG16)
Identifier: 19.3.3.3.3
Parent bin: Protein homeostasis > autophagy > phagophore expansion > ATG12-ATG5-ATG16 conjugation system
